# RNA processing > organelle machinery > RNA modification > C-to-U RNA editing > PPR-type RNA editing factor activities > RNA editing factor (PDM2)

Organism: Helianthus annuus
Source: MapMan bin assignment (PLAZA 5.0)

Genes assigned to this bin (1):
- HanXRQChr10g0290611

Identifier: 16.11.3.3.4.60
Parent bin: RNA processing > organelle machinery > RNA modification > C-to-U RNA editing > PPR-type RNA editing factor activities
